CTP biosynthesis via salvage pathway in Heyndrickxia shackletonii

Class: Pyrimidine metabolism. Proteins placed by automatic annotation (unreviewed entries).

Sub-pathway: CTP from cytidine
Step 1 of 3: uridine/cytidine kinase (EC 2.7.1.48). Genes: udk (AN964_08105, A0A0Q3WY14)
  cytidine + ATP = CMP + ADP + H(+) [RHEA:24674]
  uridine + ATP = UMP + ADP + H(+) [RHEA:16825]
